Methionine biosynthesis in Brasilonema sennae CENA114

Genome GCF_006968745.1 (Cyanobacteriota); 5 of 10 orthologous groups present.

- ThrA, Homoserine dehydrogenase (COG0460; EC 1.1.1.3): DP114_RS09795 (WP_169263155.1, 428 aa)
- MetE, Methionine synthase II (cobalamin-independent) (COG0620; EC 2.1.1.14): DP114_RS19915 (WP_171976938.1, 750 aa)
- MetH1, Methionine synthase I (cobalamin-dependent), methyltransferase domain (COG0646; EC 2.1.1.13): DP114_RS31305 (WP_171977985.1, 1208 aa)
- MetH2, Methionine synthase I, cobalamin-binding domain (COG1410; EC 2.1.1.13): DP114_RS31305 (WP_171977985.1, 1208 aa)
- MetK, S-adenosylmethionine synthetase (COG0192; EC 2.5.1.6): DP114_RS09810 (WP_169263204.1, 420 aa)
Not found in this genome: MetA (COG1897), MetC (COG0626), MET2 (COG2021), MET17 (COG2873), MetK2 (COG1812)
